Pentose and glucuronate interconversion in Ornithinimicrobium cerasi

Class: Carbohydrate metabolism. Proteins placed by automatic annotation (unreviewed entries).

Member: glucuronate isomerase (EC 5.3.1.12). Genes: SAMN05421879_104158 (A0A285VR67)
  D-glucuronate = D-fructuronate [RHEA:13049]
